model_VN_M9_vio-o2 (27410/group-assignment-2021-group_1_vibrio_natriegens_2021): Sulfur metabolism
Organism: Vibrio natriegens NBRC 15636 = ATCC 14048 = DSM 759
3 reactions and 4 genes.
The model file names no subsystems; reactions are grouped by the subsystem or pathway that their identifiers have in BiGG, VMH, KEGG or MetaCyc, so a group may be only a fragment of its pathway.

1. FMNH2 dependent monooxygenase
   Reduced FMN + O2 + Taurine → Aminoacetaldehyde + FMN + H+ + H2O + Sulfite  (cytosol)

2. Aminoacetaldehyde oxidation
   Aminoacetaldehyde + H2O + Nicotinamide adenine dinucleotide → Glycine + 2 H+ + Nicotinamide adenine dinucleotide - reduced  (cytosol)
   Genes: WP_014231945.1 or WP_024372674.1

3. Sulfite reductase (NADPH2), EC 1.8.1.2
   5 H+ + 3 Nicotinamide adenine dinucleotide phosphate - reduced + Sulfite → 3 H2O + Hydrogen sulfide + 3 Nicotinamide adenine dinucleotide phosphate  (cytosol)
   Genes: WP_020334601.1 or (WP_020334599.1 and WP_020334601.1)